Protein translocation > nucleus > nucleocytoplasmic transport > cargo receptor activities > transport karyopherin (XPO4)
Brachypodium distachyon, MapMan bin assignment (PLAZA 5.0)

Identifier: 23.5.1.2.12
Parent bin: Protein translocation > nucleus > nucleocytoplasmic transport > cargo receptor activities

Genes assigned to this bin (1):
- LOC100839622 (exportin-4)
